NAD biosynthesis in Methylotenera versatilis 301

Genome GCF_000093025.1 (Betaproteobacteria); 6 of 9 orthologous groups present.

- NadB, Aspartate oxidase (COG0029; EC 1.4.3.16): M301_RS09920 (WP_013148641.1, 543 aa)
  L-aspartate + O2 = iminosuccinate + H2O2
- NadA, Quinolinate synthase (COG0379; EC 2.5.1.72): M301_RS13225 (WP_013149291.1, 374 aa)
  iminosuccinate + dihydroxyacetone phosphate = quinolinate + phosphate + 2 H2O + H(+)
- NadC, Nicotinate-nucleotide pyrophosphorylase (COG0157; EC 2.4.2.19): M301_RS03250 (WP_013147333.1, 293 aa)
  nicotinate beta-D-ribonucleotide + CO2 + diphosphate = quinolinate + 5-phospho-alpha-D-ribose 1-diphosphate + 2 H(+)
- NadD, Nicotinate mononucleotide adenylyltransferase (COG1057; EC 2.7.7.18): M301_RS03010 (WP_013147285.1, 217 aa)
  nicotinate beta-D-ribonucleotide + ATP + H(+) = deamido-NAD(+) + diphosphate
- NadE, NAD+ synthase (COG0171; EC 6.3.1.5): M301_RS04140 (WP_013147501.1, 537 aa)
  deamido-NAD(+) + NH4(+) + ATP = AMP + diphosphate + NAD(+) + H(+)
- PncC, Nicotinamide mononucleotide deamidase (COG1546; EC 3.5.1.42): M301_RS10985 (WP_013148853.1, 165 aa)
  beta-nicotinamide D-ribonucleotide + H2O = nicotinate beta-D-ribonucleotide + NH4(+)
Not found in this genome: PncB (COG1488), NadR (COG1056), NadR3 (COG3172)
